Cationic antimicrobial peptide (CAMP) resistance - Gimesia algae
KEGG pathway gax01503
Organism: Gimesia algae (Prokaryotes > Bacteria > Planctomycetota > Gimesia)
Genes are placed on KEGG's reference pathway by orthology. The organism may not use every step.
Only part of this genome's gene assignments is listed here.
Class: Human Diseases > Drug resistance: antimicrobial

Interactions and regulation (reference wiring, genes placed by orthology):
* Key: -> activation, -| inhibition, => induced expression, =| repressed expression, --- binding, -+- dissociation, ..> indirect effect, -/- lost interaction, ... state change.
* bepF_1 group (bepF_1, mdtA_1, mdtA_2, bepF_6, mdtA_3, Pan161_37580 [acrA]) --- czcA_1 group (czcA_1, mdtC_1, mdtC_2, bepE_2, bepE_3, bepE_4, bepE_5)
* the complex of bepF_1 group + czcA_1 group --- Pan161_57700 [tolC]
* lpxA -> KDO2-lipid A

Genes:
* lpxA (Pan161_28540): UDP-N-acetylglucosamine acyltransferase [K00677; EC 2.3.1.129]
* bepF_1 (Pan161_03360): membrane fusion protein, multidrug efflux system [K03585]
* mdtA_1 (Pan161_14010): membrane fusion protein, multidrug efflux system [K03585]
* mdtA_2 (Pan161_16630): membrane fusion protein, multidrug efflux system [K03585]
* Pan161_37580: membrane fusion protein, multidrug efflux system [K03585]
* bepF_6 (Pan161_39300): membrane fusion protein, multidrug efflux system [K03585]
* mdtA_3 (Pan161_42140): membrane fusion protein, multidrug efflux system [K03585]
* degP_4 (Pan161_43630): serine protease Do [K04771; EC 3.4.21.107]
* mucD (Pan161_56630): serine protease Do [K04771; EC 3.4.21.107]
* Pan161_57700: Outer membrane efflux protein [K12340]
* mprF_1 (Pan161_17920): phosphatidylglycerol lysyltransferase [K14205; EC 2.3.2.3]
* czcA_1 (Pan161_03350): multidrug efflux pump [K18138]
* mdtC_1 (Pan161_14020): multidrug efflux pump [K18138]
* mdtC_2 (Pan161_16620): multidrug efflux pump [K18138]
* bepE_2 (Pan161_33590): multidrug efflux pump [K18138]
* bepE_3 (Pan161_37570): multidrug efflux pump [K18138]
* bepE_4 (Pan161_39290): multidrug efflux pump [K18138]
* bepE_5 (Pan161_42130): multidrug efflux pump [K18138]
